Cell wall organisation > cellulose > cellulose synthase complex (CSC) > microtubule-dependent CSC insertion > regulatory protein (CSI)
Cenchrus purpureus, MapMan bin assignment (PLAZA 5.0)

Identifier: 21.1.1.4.2
Parent bin: Cell wall organisation > cellulose > cellulose synthase complex (CSC) > microtubule-dependent CSC insertion

Genes assigned to this bin (6):
- GWHGAORA011163
- GWHGAORA011178
- GWHGAORA016749
- GWHGAORA042657
- GWHGAORA042687
- GWHGAORA056470
